A KEGG organism pathway
Organism: Trichechus manatus latirostris (Florida manatee) (Eukaryotes > Animals > Mammals > other Eutheria)
Derived from the reference map by orthology, which does not show that the pathway is active here.

## Genes
* 101358307: membrane cofactor protein [K04007]
* CD80 (101349613): T-lymphocyte activation antigen CD80 isoform X1 [K05412]
* CD86 (101347585): T-lymphocyte activation antigen CD86 isoform X1 [K05413]
* CXADR (101356284): coxsackievirus and adenovirus receptor [K06788]

This pathway is Virion - Adenovirus - Trichechus manatus latirostris (Florida manatee).
KEGG pathway tmu03267
Class: Genetic Information Processing > Information processing in viruses
